L-cysteine biosynthesis in Dickeya aquatica

Class: Amino-acid biosynthesis. Proteins placed by automatic annotation (unreviewed entries).

Sub-pathway: L-cysteine from L-serine
Step 1 of 2: serine O-acetyltransferase (EC 2.3.1.30). Genes: cysE (DAQ1742_00241, A0A375A5Q6)
  L-serine + acetyl-CoA = O-acetyl-L-serine + CoA [RHEA:24560]
Step 2 of 2: cysteine synthase (EC 2.5.1.47). Genes: cysM (DAQ1742_00860, A0A375A795), cysK (DAQ1742_00869, A0A375A7C0)
  O-acetyl-L-serine + hydrogen sulfide = L-cysteine + acetate [RHEA:14829]
